Organism: Callosobruchus maculatus. Proteins placed by automatic annotation (unreviewed entries).

Sub-pathway: coproporphyrinogen-III from 5-aminolevulinate
Step 1 of 4: porphobilinogen synthase (EC 4.2.1.24). Genes: CALMAC_LOCUS7285 (A0A653C9D6)
  2 5-aminolevulinate = porphobilinogen + 2 H2O + H(+) [RHEA:24064]
Step 4 of 4: uroporphyrinogen decarboxylase (EC 4.1.1.37). Genes: CALMAC_LOCUS18761 (A0A653DM65)
  uroporphyrinogen III + 4 H(+) = coproporphyrinogen III + 4 CO2 [RHEA:19865]
  uroporphyrinogen I + 4 H(+) = coproporphyrinogen I + 4 CO2 [RHEA:31239]

Not placed at a step:
Other members. Genes: CALMAC_LOCUS10222 (A0A653CM17)

Pathway: protoporphyrin-IX biosynthesis (porphyrin-containing compound metabolism) in Callosobruchus maculatus.
